Cell Envelope Biosynthesis in Chryseobacterium angstadtii KM
Subsystem of EMBL GEMs Chryseobacterium angstadtii KM, a genome-scale metabolic model of Chryseobacterium angstadtii KM. It holds 122 reactions and 41 genes.
The model file names no subsystems; reactions are grouped by the subsystem or pathway that their identifiers have in BiGG, VMH, KEGG or MetaCyc, so a group may be only a fragment of its pathway.

reaction | equation | compartment | EC | gene rule | PMID
3OAR40: 3-oxoacyl-[acyl-carrier-protein] reductase (n-C4:0) | Acetoacetyl-ACP + H+ + NADPH <=> (3R)-3-Hydroxyacyl-[acyl-carrier protein] + NADP+ | cytosol | 1.1.1.100 | WP_048505592.1 | -
3HAD40: 3-hydroxyacyl-[acyl-carrier-protein] dehydratase (n-C4:0) | (3R)-3-Hydroxyacyl-[acyl-carrier protein] => But-2-enoyl-[acyl-carrier protein] + H2O | cytosol | 4.2.1.58 | WP_083997320.1 | -
EAR40x: Enoyl-[acyl-carrier-protein] reductase (NADH) (n-C4:0) | But-2-enoyl-[acyl-carrier protein] + H+ + NADH => Butyryl-ACP (n-C4:0ACP) + NAD+ | cytosol | 2.3.1.- | WP_048507608.1 or WP_048507765.1 | -
3OAS60: 3-oxoacyl-[acyl-carrier-protein] synthase (n-C6:0) | Butyryl-ACP (n-C4:0ACP) + H+ + Malonyl-[acyl-carrier protein] => 3-Oxohexanoyl-[acyl-carrier protein] + Acyl carrier protein + CO2 | cytosol | 2.3.1.86 | WP_048504854.1 or WP_048505488.1 or WP_048505502.1 or WP_048506268.1 or WP_048508444.1 | -
3OAR60: 3-oxoacyl-[acyl-carrier-protein] reductase (n-C6:0) | 3-Oxohexanoyl-[acyl-carrier protein] + H+ + NADPH <=> (R)-3-Hydroxyhexanoyl-[acyl-carrier protein] + NADP+ | cytosol | 2.3.1.86 | WP_048505592.1 | -
3HAD60: 3-hydroxyacyl-[acyl-carrier-protein] dehydratase (n-C6:0) | (R)-3-Hydroxyhexanoyl-[acyl-carrier protein] => H2O + Trans-Hex-2-enoyl-[acyl-carrier protein] | cytosol | 4.2.1.59 | WP_083997320.1 | -
EAR60x: Enoyl-[acyl-carrier-protein] reductase (NADH) (n-C6:0) | H+ + NADH + Trans-Hex-2-enoyl-[acyl-carrier protein] => Hexanoyl-ACP (n-C6:0ACP) + NAD+ | cytosol | 2.3.1.- | WP_048507608.1 or WP_048507765.1 | -
3OAS80: 3-oxoacyl-[acyl-carrier-protein] synthase (n-C8:0) | H+ + Hexanoyl-ACP (n-C6:0ACP) + Malonyl-[acyl-carrier protein] => 3-Oxooctanoyl-[acyl-carrier protein] + Acyl carrier protein + CO2 | cytosol | 2.3.1.86 | WP_048504854.1 or WP_048505488.1 or WP_048505502.1 or WP_048506268.1 or WP_048508444.1 | -
3OAR80: 3-oxoacyl-[acyl-carrier-protein] reductase (n-C8:0) | 3-Oxooctanoyl-[acyl-carrier protein] + H+ + NADPH <=> (R)-3-Hydroxyoctanoyl-[acyl-carrier protein] + NADP+ | cytosol | 2.3.1.86 | WP_048505592.1 | -
3HAD80: 3-hydroxyacyl-[acyl-carrier-protein] dehydratase (n-C8:0) | (R)-3-Hydroxyoctanoyl-[acyl-carrier protein] => H2O + Trans-Oct-2-enoyl-[acyl-carrier protein] | cytosol | 4.2.1.59 | WP_083997320.1 | -
EAR80x: Enoyl-[acyl-carrier-protein] reductase (NADH) (n-C8:0) | H+ + NADH + Trans-Oct-2-enoyl-[acyl-carrier protein] => NAD+ + Octanoyl-ACP (n-C8:0ACP) | cytosol | 2.3.1.- | WP_048507608.1 or WP_048507765.1 | -
3OAS100: 3-oxoacyl-[acyl-carrier-protein] synthase (n-C10:0) | H+ + Malonyl-[acyl-carrier protein] + Octanoyl-ACP (n-C8:0ACP) => 3-Oxodecanoyl-[acyl-carrier protein] + Acyl carrier protein + CO2 | cytosol | 2.3.1.86 | WP_048504854.1 or WP_048505488.1 or WP_048505502.1 or WP_048506268.1 or WP_048508444.1 | -
3OAR100: 3-oxoacyl-[acyl-carrier-protein] reductase (n-C10:0) | 3-Oxodecanoyl-[acyl-carrier protein] + H+ + NADPH <=> (R)-3-Hydroxydecanoyl-[acyl-carrier protein] + NADP+ | cytosol | 2.3.1.86 | WP_048505592.1 | -
3HAD100: 3-hydroxyacyl-[acyl-carrier-protein] dehydratase (n-C10:0) | (R)-3-Hydroxydecanoyl-[acyl-carrier protein] => H2O + Trans-Dec-2-enoyl-[acyl-carrier protein] | cytosol | 4.2.1.59 | WP_083997320.1 | -
EAR100x: Enoyl-[acyl-carrier-protein] reductase (NADH) (n-C10:0) | H+ + NADH + Trans-Dec-2-enoyl-[acyl-carrier protein] => Decanoyl-ACP (n-C10:0ACP) + NAD+ | cytosol | 2.3.1.- | WP_048507608.1 or WP_048507765.1 | -
3OAS120: 3-oxoacyl-[acyl-carrier-protein] synthase (n-C12:0) | Decanoyl-ACP (n-C10:0ACP) + H+ + Malonyl-[acyl-carrier protein] => 3-Oxododecanoyl-[acyl-carrier protein] + Acyl carrier protein + CO2 | cytosol | 2.3.1.86 | WP_048504854.1 or WP_048505488.1 or WP_048505502.1 or WP_048506268.1 or WP_048508444.1 | -
3OAR120: 3-oxoacyl-[acyl-carrier-protein] reductase (n-C12:0) | 3-Oxododecanoyl-[acyl-carrier protein] + H+ + NADPH <=> (R)-3-Hydroxydodecanoyl-[acyl-carrier protein] + NADP+ | cytosol | 2.3.1.86 | WP_048505592.1 | -
3HAD120: 3-hydroxyacyl-[acyl-carrier-protein] dehydratase (n-C12:0) | (R)-3-Hydroxydodecanoyl-[acyl-carrier protein] => H2O + Trans-Dodec-2-enoyl-[acyl-carrier protein] | cytosol | 4.2.1.59 | WP_083997320.1 | -
EAR120x: Enoyl-[acyl-carrier-protein] reductase (NADH) (n-C12:0) | H+ + NADH + Trans-Dodec-2-enoyl-[acyl-carrier protein] => Dodecanoyl-ACP (n-C12:0ACP) + NAD+ | cytosol | 2.3.1.- | WP_048507608.1 or WP_048507765.1 | -
3OAS140: 3-oxoacyl-[acyl-carrier-protein] synthase (n-C14:0) | Dodecanoyl-ACP (n-C12:0ACP) + H+ + Malonyl-[acyl-carrier protein] => 3-Oxotetradecanoyl-[acyl-carrier protein] + Acyl carrier protein + CO2 | cytosol | 2.3.1.86 | WP_048504854.1 or WP_048505488.1 or WP_048505502.1 or WP_048506268.1 or WP_048508444.1 | -
3OAR140: 3-oxoacyl-[acyl-carrier-protein] reductase (n-C14:0) | 3-Oxotetradecanoyl-[acyl-carrier protein] + H+ + NADPH <=> (R)-3-Hydroxytetradecanoyl-[acyl-carrier protein] + NADP+ | cytosol | 2.3.1.86 | WP_048505592.1 | -
3HAD140: 3-hydroxyacyl-[acyl-carrier-protein] dehydratase (n-C14:0) | (R)-3-Hydroxytetradecanoyl-[acyl-carrier protein] => H2O + Trans-Tetradec-2-enoyl-[acyl-carrier protein] | cytosol | 4.2.1.59 | WP_083997320.1 | -
EAR140x: Enoyl-[acyl-carrier-protein] reductase (NADH) (n-C14:0) | H+ + NADH + Trans-Tetradec-2-enoyl-[acyl-carrier protein] => Myristoyl-ACP (n-C14:0ACP) + NAD+ | cytosol | 2.3.1.- | WP_048507608.1 or WP_048507765.1 | -
3OAS160: 3-oxoacyl-[acyl-carrier-protein] synthase (n-C16:0) | H+ + Malonyl-[acyl-carrier protein] + Myristoyl-ACP (n-C14:0ACP) => 3-Oxohexadecanoyl-[acyl-carrier protein] + Acyl carrier protein + CO2 | cytosol | 2.3.1.86 | WP_048504854.1 or WP_048505488.1 or WP_048505502.1 or WP_048506268.1 or WP_048508444.1 | -
3OAR160: 3-oxoacyl-[acyl-carrier-protein] reductase (n-C16:0) | 3-Oxohexadecanoyl-[acyl-carrier protein] + H+ + NADPH <=> R-3-hydroxypalmitoyl-[acyl-carrier protein] + NADP+ | cytosol | 2.3.1.86 | WP_048505592.1 | -
3HAD160: 3-hydroxyacyl-[acyl-carrier-protein] dehydratase (n-C16:0) | R-3-hydroxypalmitoyl-[acyl-carrier protein] => H2O + Trans-Hexadec-2-enoyl-[acyl-carrier protein] | cytosol | 4.2.1.59 | WP_083997320.1 | -
EAR160x: Enoyl-[acyl-carrier-protein] reductase (NADH) (n-C16:0) | H+ + NADH + Trans-Hexadec-2-enoyl-[acyl-carrier protein] => NAD+ + Palmitoyl-ACP (n-C16:0ACP) | cytosol | 1.3.1.9 | WP_048507608.1 or WP_048507765.1 | -
3OAS180: 3-oxoacyl-[acyl-carrier-protein] synthase (n-C18:0) | H+ + Malonyl-[acyl-carrier protein] + Palmitoyl-ACP (n-C16:0ACP) => 3-Oxooctadecanoyl-[acyl-carrier protein] + Acyl carrier protein + CO2 | cytosol | 2.3.1.41 | WP_048504854.1 or WP_048505488.1 or WP_048505502.1 or WP_048506268.1 or WP_048508444.1 | -
3OAR180: 3-oxoacyl-[acyl-carrier-protein] reductase (n-C18:0) | 3-Oxooctadecanoyl-[acyl-carrier protein] + H+ + NADPH <=> (R)-3-Hydroxyoctadecanoyl-[acyl-carrier protein] + NADP+ | cytosol | 1.1.1.100 | WP_048505592.1 | -
3HAD180: 3-hydroxyacyl-[acyl-carrier-protein] dehydratase (n-C18:0) | (R)-3-Hydroxyoctadecanoyl-[acyl-carrier protein] => H2O + Trans-octadec-2-enoyl-[acyl-carrier protein] | cytosol | 4.2.1.61 | WP_083997320.1 | -
EAR180x: Enoyl-[acyl-carrier-protein] reductase (NADH) (n-C18:0) | H+ + NADH + Trans-octadec-2-enoyl-[acyl-carrier protein] => NAD+ + Octadecanoyl-ACP (n-C18:0ACP) | cytosol | 1.3.1.9 | WP_048507608.1 or WP_048507765.1 | -
EAR180y: Enoyl-[acyl-carrier-protein] reductase (NADPH) (n-C18:0) | H+ + NADPH + Trans-octadec-2-enoyl-[acyl-carrier protein] => NADP+ + Octadecanoyl-ACP (n-C18:0ACP) | cytosol | 1.3.1.10 | WP_048507608.1 | -
AACPS1: Acyl-[acyl-carrier-protein] synthetase (n-C14:0) | Acyl carrier protein + ATP + Tetradecanoate (n-C14:0) => AMP + Myristoyl-ACP (n-C14:0ACP) + Diphosphate | cytosol | 6.2.1.20 | WP_048505515.1 | -
FA140ACPHi: Fatty-acyl-ACP hydrolase | H2O + Myristoyl-ACP (n-C14:0ACP) => Acyl carrier protein + H+ + Tetradecanoate (n-C14:0) | cytosol | 3.1.2.14 | WP_048508556.1 | -
AACPS2: Acyl-[acyl-carrier-protein] synthetase  (n-C14:1) | Acyl carrier protein + ATP + Tetradecenoate (n-C14:1) => AMP + Diphosphate + Cis-tetradec-7-enoyl-[acyl-carrier protein] (n-C14:1) | cytosol | 6.2.1.20 | WP_048505515.1 | -
3OAS161: 3-oxoacyl-[acyl-carrier-protein] synthase (n-C16:1) | H+ + Malonyl-[acyl-carrier protein] + Cis-tetradec-7-enoyl-[acyl-carrier protein] (n-C14:1) => 3-oxo-cis-palm-9-eoyl-[acyl-carrier protein] + Acyl carrier protein + CO2 | cytosol | 2.3.1.41 | WP_048504854.1 or WP_048505488.1 or WP_048505502.1 or WP_048506268.1 or WP_048508444.1 | -
3OAR161: 3-oxoacyl-[acyl-carrier-protein] reductase (n-C16:1) | 3-oxo-cis-palm-9-eoyl-[acyl-carrier protein] + H+ + NADPH => (R)-3-hydroxy-cis-palm-9-eoyl-[acyl-carrier protein] + NADP+ | cytosol | 1.1.1.100 | WP_048505592.1 | -
3HAD161: 3-hydroxyacyl-[acyl-carrier-protein] dehydratase (n-C16:1) | (R)-3-hydroxy-cis-palm-9-eoyl-[acyl-carrier protein] => H2O + Trans-3-cis-9-palmitoleoyl-[acyl-carrier protein] | cytosol | 4.2.1.61 | WP_083997320.1 | -
EAR161x: Enoyl-[acyl-carrier-protein] reductase (NADH) (n-C16:1) | H+ + NADH + Trans-3-cis-9-palmitoleoyl-[acyl-carrier protein] => Cis-hexadec-9-enoyl-[acyl-carrier protein] (n-C16:1) + NAD+ | cytosol | 1.3.1.9 | WP_048507608.1 or WP_048507765.1 | -
3OAS181: 3-oxoacyl-[acyl-carrier-protein] synthase (n-C18:1) | H+ + Cis-hexadec-9-enoyl-[acyl-carrier protein] (n-C16:1) + Malonyl-[acyl-carrier protein] => 3-oxo-cis-vacc-11-enoyl-[acyl-carrier protein] + Acyl carrier protein + CO2 | cytosol | 2.3.1.179 | WP_048504854.1 or WP_048505488.1 or WP_048505502.1 or WP_048506268.1 or WP_048508444.1 | -
3OAR181: 3-oxoacyl-[acyl-carrier-protein] reductase (n-C18:1) | 3-oxo-cis-vacc-11-enoyl-[acyl-carrier protein] + H+ + NADPH => (R)-3-hydroxy-cis-vacc-11-enoyl-[acyl-carrier protein] + NADP+ | cytosol | 1.1.1.100 | WP_048505592.1 | -
3HAD181: 3-hydroxyacyl-[acyl-carrier-protein] dehydratase (n-C18:1) | (R)-3-hydroxy-cis-vacc-11-enoyl-[acyl-carrier protein] => H2O + Trans-3-cis-11-vacceoyl-[acyl-carrier protein] | cytosol | 4.2.1.61 | WP_083997320.1 | -
EAR181x: Enoyl-[acyl-carrier-protein] reductase (NADH) (n-C18:1) | H+ + NADH + Trans-3-cis-11-vacceoyl-[acyl-carrier protein] => NAD+ + Cis-octadec-11-enoyl-[acyl-carrier protein] (n-C18:1) | cytosol | 1.3.1.9 | WP_048507608.1 or WP_048507765.1 | -
EAR181y: Enoyl-[acyl-carrier-protein] reductase (NADPH) (n-C18:1) | H+ + NADPH + Trans-3-cis-11-vacceoyl-[acyl-carrier protein] => NADP+ + Cis-octadec-11-enoyl-[acyl-carrier protein] (n-C18:1) | cytosol | 1.3.1.10 | WP_048507608.1 | -
AACPS3: Acyl-[acyl-carrier-protein] synthetase  (n-C16:0) | Acyl carrier protein + ATP + Hexadecanoate (n-C16:0) => AMP + Palmitoyl-ACP (n-C16:0ACP) + Diphosphate | cytosol | 6.2.1.20 | WP_048505515.1 | -
FA160ACPHi: Fatty-acyl-ACP hydrolase | H2O + Palmitoyl-ACP (n-C16:0ACP) => Acyl carrier protein + H+ + Hexadecanoate (n-C16:0) | cytosol | 3.1.2.14 | WP_048508556.1 | -
AACPS4: Acyl-[acyl-carrier-protein] synthetase  (n-C16:1) | Acyl carrier protein + ATP + Hexadecenoate (n-C16:1) => AMP + Cis-hexadec-9-enoyl-[acyl-carrier protein] (n-C16:1) + Diphosphate | cytosol | - | WP_048505515.1 | -
FA161ACPHi: Fatty-acyl-ACP hydrolase | H2O + Cis-hexadec-9-enoyl-[acyl-carrier protein] (n-C16:1) => Acyl carrier protein + H+ + Hexadecenoate (n-C16:1) | cytosol | 3.1.2.14 | WP_048508556.1 | -
AACPS5: Acyl-[acyl-carrier-protein] synthetase  (n-C18:1) | Acyl carrier protein + ATP + Octadecenoate (n-C18:1) => AMP + Cis-octadec-11-enoyl-[acyl-carrier protein] (n-C18:1) + Diphosphate | cytosol | - | WP_048505515.1 | -
AACPS6: Acyl-[acyl-carrier-protein] synthetase  (n-C18:0) | Acyl carrier protein + ATP + Octadecanoate (n-C18:0) => AMP + Octadecanoyl-ACP (n-C18:0ACP) + Diphosphate | cytosol | 6.2.1.20 | WP_048505515.1 | -
AACPS7: Acyl-[acyl-carrier-protein] synthetase  (n-C12:0) | Acyl carrier protein + ATP + Dodecanoate (n-C12:0) => AMP + Dodecanoyl-ACP (n-C12:0ACP) + Diphosphate | cytosol | 6.2.1. | WP_048505515.1 | -
FA120ACPHi: Fatty-acyl-ACP hydrolase | Dodecanoyl-ACP (n-C12:0ACP) + H2O => Acyl carrier protein + Dodecanoate (n-C12:0) + H+ | cytosol | 3.1.2.21 | WP_048508556.1 | -
AACPS8: Acyl-[acyl-carrier-protein] synthetase  (n-C10:0) | Acyl carrier protein + ATP + Decanoate (n-C10:0) => AMP + Decanoyl-ACP (n-C10:0ACP) + Diphosphate | cytosol | 6.2.1.20 | WP_048505515.1 | -
FA100ACPHi: Fatty-acyl-ACP hydrolase | Decanoyl-ACP (n-C10:0ACP) + H2O => Acyl carrier protein + Decanoate (n-C10:0) + H+ | cytosol | 3.1.2.21 | WP_048508556.1 | -
AACPS9: Acyl-[acyl-carrier-protein] synthetase  (n-C8:0) | Acyl carrier protein + ATP + Octanoate (n-C8:0) => AMP + Octanoyl-ACP (n-C8:0ACP) + Diphosphate | cytosol | 6.2.1. | WP_048505515.1 | -
FA80ACPHi: Fatty-acyl-ACP hydrolase | H2O + Octanoyl-ACP (n-C8:0ACP) => Acyl carrier protein + H+ + Octanoate (n-C8:0) | cytosol | 3.1.2.21 | WP_048508556.1 | -
EAR161y: Enoyl-[acyl-carrier-protein] reductase (NADPH) (n-C16:1) | H+ + NADPH + Trans-3-cis-9-palmitoleoyl-[acyl-carrier protein] => Cis-hexadec-9-enoyl-[acyl-carrier protein] (n-C16:1) + NADP+ | cytosol | 1.3.1.10 | WP_048507608.1 | -
FA141ACPHi: Fatty-acyl-ACP hydrolase | H2O + Cis-tetradec-7-enoyl-[acyl-carrier protein] (n-C14:1) => Acyl carrier protein + H+ + Tetradecenoate (n-C14:1) | cytosol | 3.1.2.14 | WP_048508556.1 | -
EAR160y: Enoyl-[acyl-carrier-protein] reductase (NADPH) (n-C16:0) | H+ + NADPH + Trans-Hexadec-2-enoyl-[acyl-carrier protein] => NADP+ + Palmitoyl-ACP (n-C16:0ACP) | cytosol | 1.3.1.10 | WP_048507608.1 | -
EAR140y: Enoyl-[acyl-carrier-protein] reductase (NADPH) (n-C14:0) | H+ + NADPH + Trans-Tetradec-2-enoyl-[acyl-carrier protein] => Myristoyl-ACP (n-C14:0ACP) + NADP+ | cytosol | 2.3.1.86 | WP_048507608.1 | -
EAR120y: Enoyl-[acyl-carrier-protein] reductase (NADPH) (n-C12:0) | H+ + NADPH + Trans-Dodec-2-enoyl-[acyl-carrier protein] => Dodecanoyl-ACP (n-C12:0ACP) + NADP+ | cytosol | 2.3.1.86 | WP_048507608.1 | -
EAR100y: Enoyl-[acyl-carrier-protein] reductase (NADPH) (n-C10:0) | H+ + NADPH + Trans-Dec-2-enoyl-[acyl-carrier protein] => Decanoyl-ACP (n-C10:0ACP) + NADP+ | cytosol | 2.3.1.86 | WP_048507608.1 | -
T2DECAI: Trans-2-decenoyl-ACP isomerase | Trans-Dec-2-enoyl-[acyl-carrier protein] <=> Cis-dec-3-enoyl-[acyl-carrier protein] (n-C10:1) | cytosol | - | WP_083997320.1 | -
3OAS121: 3-oxoacyl-[acyl-carrier-protein] synthase (n-C12:1) | Cis-dec-3-enoyl-[acyl-carrier protein] (n-C10:1) + H+ + Malonyl-[acyl-carrier protein] => 3-oxo-cis-dodec-5-enoyl-[acyl-carrier protein] + Acyl carrier protein + CO2 | cytosol | 2.3.1.41 | WP_048504854.1 or WP_048505488.1 or WP_048505502.1 or WP_048506268.1 or WP_048508444.1 | -
3OAR121: 3-oxoacyl-[acyl-carrier-protein] reductase (n-C12:1) | 3-oxo-cis-dodec-5-enoyl-[acyl-carrier protein] + H+ + NADPH => (R)-3-hydroxy-cis-dodec-5-enoyl-[acyl-carrier protein] + NADP+ | cytosol | 1.1.1.100 | WP_048505592.1 | -
3HAD121: 3-hydroxyacyl-[acyl-carrier-protein] dehydratase (n-C12:1) | (R)-3-hydroxy-cis-dodec-5-enoyl-[acyl-carrier protein] => H2O + Trans-3-cis-5-dodecenoyl-[acyl-carrier protein] | cytosol | 4.2.1.61 | WP_083997320.1 | -
EAR121x: Enoyl-[acyl-carrier-protein] reductase (NADH) (n-C12:1) | H+ + NADH + Trans-3-cis-5-dodecenoyl-[acyl-carrier protein] => Cis-dodec-5-enoyl-[acyl-carrier protein] (n-C12:1) + NAD+ | cytosol | 1.3.1.9 | WP_048507608.1 or WP_048507765.1 | -
3OAS141: 3-oxoacyl-[acyl-carrier-protein] synthase (n-C14:1) | Cis-dodec-5-enoyl-[acyl-carrier protein] (n-C12:1) + H+ + Malonyl-[acyl-carrier protein] => 3-oxo-cis-myristol-7-eoyl-[acyl-carrier protein] + Acyl carrier protein + CO2 | cytosol | 2.3.1.41 | WP_048504854.1 or WP_048505488.1 or WP_048505502.1 or WP_048506268.1 or WP_048508444.1 | -
3OAR141: 3-oxoacyl-[acyl-carrier-protein] reductase (n-C14:1) | 3-oxo-cis-myristol-7-eoyl-[acyl-carrier protein] + H+ + NADPH => (R)-3-hydroxy-cis-myristol-7-eoyl-[acyl-carrier protein] + NADP+ | cytosol | 1.1.1.100 | WP_048505592.1 | -
3HAD141: 3-hydroxyacyl-[acyl-carrier-protein] dehydratase (n-C14:1) | (R)-3-hydroxy-cis-myristol-7-eoyl-[acyl-carrier protein] => H2O + Trans-3-cis-7-myristoleoyl-[acyl-carrier protein] | cytosol | 4.2.1.61 | WP_083997320.1 | -
EAR141x: Enoyl-[acyl-carrier-protein] reductase (NADH) (n-C14:1) | H+ + NADH + Trans-3-cis-7-myristoleoyl-[acyl-carrier protein] => NAD+ + Cis-tetradec-7-enoyl-[acyl-carrier protein] (n-C14:1) | cytosol | 1.3.1.9 | WP_048507608.1 or WP_048507765.1 | -
EAR141y: Enoyl-[acyl-carrier-protein] reductase (NADPH) (n-C14:1) | H+ + NADPH + Trans-3-cis-7-myristoleoyl-[acyl-carrier protein] => NADP+ + Cis-tetradec-7-enoyl-[acyl-carrier protein] (n-C14:1) | cytosol | 1.3.1.10 | WP_048507608.1 | -
EAR121y: Enoyl-[acyl-carrier-protein] reductase (NADPH) (n-C12:1) | H+ + NADPH + Trans-3-cis-5-dodecenoyl-[acyl-carrier protein] => Cis-dodec-5-enoyl-[acyl-carrier protein] (n-C12:1) + NADP+ | cytosol | 1.3.1.10 | WP_048507608.1 | -
EAR80y: Enoyl-[acyl-carrier-protein] reductase (NADPH) (n-C8:0) | H+ + NADPH + Trans-Oct-2-enoyl-[acyl-carrier protein] => NADP+ + Octanoyl-ACP (n-C8:0ACP) | cytosol | 2.3.1.86 | WP_048507608.1 | -
EAR60y: Enoyl-[acyl-carrier-protein] reductase (NADPH) (n-C6:0) | H+ + NADPH + Trans-Hex-2-enoyl-[acyl-carrier protein] => Hexanoyl-ACP (n-C6:0ACP) + NADP+ | cytosol | 2.3.1.86 | WP_048507608.1 | -
EAR40y: Enoyl-[acyl-carrier-protein] reductase (NADPH) (n-C4:0) | But-2-enoyl-[acyl-carrier protein] + H+ + NADPH => Butyryl-ACP (n-C4:0ACP) + NADP+ | cytosol | 2.3.1.86 | WP_048507608.1 | -
ALAALAr: D-alanine-D-alanine ligase (reversible) | 2 D-Alanine + ATP <=> ADP + D-Alanyl-D-alanine + H+ + Phosphate | cytosol | 6.3.2.4 | WP_048508842.1 | -
UGMDDS: UDP-N-acetylmuramoyl-L-alanyl-D-glutamyl-meso-2,6-diaminopimeloyl-D-alanyl-D-alanine synthetase | D-Alanyl-D-alanine + ATP + UDP-N-acetylmuramoyl-L-alanyl-D-gamma-glutamyl-meso-2,6-diaminopimelate => ADP + H+ + Phosphate + UDP-N-acetylmuramoyl-L-alanyl-D-glutamyl-meso-2,6-diaminopimeloyl-D-alanyl-D-alanine | cytosol | 6.3.2.10 | WP_048506242.1 | -
PAPPT3: Phospho-N-acetylmuramoyl-pentapeptide-transferase (meso-2,6-diaminopimelate) | Undecaprenyl phosphate + UDP-N-acetylmuramoyl-L-alanyl-D-glutamyl-meso-2,6-diaminopimeloyl-D-alanyl-D-alanine => Undecaprenyl-diphospho-N-acetylmuramoyl-L-alanyl-D-glutamyl-meso-2,6-diaminopimeloyl-D-alanyl-D-alanine + UMP | cytosol | 2.7.8.13 | WP_048505296.1 | -
UAGPT3: UDP-N-acetylglucosamine-N-acetylmuramyl-(pentapeptide)pyrophosphoryl-undecaprenol N-acetylglucosamine transferase | UDP-N-acetyl-D-glucosamine + Undecaprenyl-diphospho-N-acetylmuramoyl-L-alanyl-D-glutamyl-meso-2,6-diaminopimeloyl-D-alanyl-D-alanine => H+ + Undecaprenyl-diphospho-N-acetylmuramoyl-(N-acetylglucosamine)-L-ala-D-glu-meso-2,6-diaminopimeloyl-D-ala-D-ala + UDP | cytosol | 2.4.1.227 | WP_048505293.1 | -
FACOAL100t2pp: Fatty-acid-CoA ligase (decanoate transport via vectoral Co-A coupling) | ATP [cytosol] + CoA [cytosol] + Decanoate (n-C10:0) [periplasm] + H+ [periplasm] => AMP [cytosol] + Decanoyl-CoA (n-C10:0CoA) [cytosol] + H+ [cytosol] + Diphosphate [cytosol] | several | - | WP_048505925.1 | -
FACOAL120t2pp: Fatty-acid-CoA ligase (dodecanoate transport via vectoral Co-A coupling) | ATP [cytosol] + CoA [cytosol] + Dodecanoate (n-C12:0) [periplasm] + H+ [periplasm] => AMP [cytosol] + Dodecanoyl-CoA (n-C12:0CoA) [cytosol] + H+ [cytosol] + Diphosphate [cytosol] | several | - | WP_048505925.1 | -
FACOAL140t2pp: Fatty-acid-CoA ligase (tetradecanoate transport via vectoral Co-A coupling) | ATP [cytosol] + CoA [cytosol] + H+ [periplasm] + Tetradecanoate (n-C14:0) [periplasm] => AMP [cytosol] + H+ [cytosol] + Diphosphate [cytosol] + Tetradecanoyl-CoA (n-C14:0CoA) [cytosol] | several | - | WP_048505925.1 | -
FACOAE140: Fatty-acid-CoA thioesterase (tetradecanoate) | H2O + Tetradecanoyl-CoA (n-C14:0CoA) => CoA + H+ + Tetradecanoate (n-C14:0) | cytosol | 3.1.2.2 | WP_048505457.1 | -
FACOAL141t2pp: Fatty-acid-CoA ligase (tetradecenoate transport via vectoral Co-A coupling) | ATP [cytosol] + CoA [cytosol] + H+ [periplasm] + Tetradecenoate (n-C14:1) [periplasm] => AMP [cytosol] + H+ [cytosol] + Diphosphate [cytosol] + Tetradecenoyl-CoA (n-C14:1CoA) [cytosol] | several | - | WP_048505925.1 | -
FACOAL160t2pp: Fatty-acid-CoA ligase (hexadecanoate transport via vectoral Co-A coupling) | ATP [cytosol] + CoA [cytosol] + H+ [periplasm] + Hexadecanoate (n-C16:0) [periplasm] => AMP [cytosol] + H+ [cytosol] + Palmitoyl-CoA (n-C16:0CoA) [cytosol] + Diphosphate [cytosol] | several | - | WP_048505925.1 | -
FACOAE160: Fatty-acid-CoA thioesterase (hexadecanoate) | H2O + Palmitoyl-CoA (n-C16:0CoA) => CoA + H+ + Hexadecanoate (n-C16:0) | cytosol | 3.1.2.22 | WP_048505457.1 | -
FACOAL161t2pp: Fatty-acid-CoA ligase (hexadecenoate transport via vectoral Co-A coupling) | ATP [cytosol] + CoA [cytosol] + H+ [periplasm] + Hexadecenoate (n-C16:1) [periplasm] => AMP [cytosol] + H+ [cytosol] + Hexadecenoyl-CoA (n-C16:1CoA) [cytosol] + Diphosphate [cytosol] | several | - | WP_048505925.1 | -
FACOAE161: Fatty-acid-CoA thioesterase (hexadecenoate) | H2O + Hexadecenoyl-CoA (n-C16:1CoA) => CoA + H+ + Hexadecenoate (n-C16:1) | cytosol | - | WP_048505457.1 | -
FACOAL180t2pp: Fatty-acid-CoA ligase (octadecanoate transport via vectoral Co-A coupling) | ATP [cytosol] + CoA [cytosol] + H+ [periplasm] + Octadecanoate (n-C18:0) [periplasm] => AMP [cytosol] + H+ [cytosol] + Diphosphate [cytosol] + Stearoyl-CoA (n-C18:0CoA) [cytosol] | several | - | WP_048505925.1 | -
FACOAL181t2pp: Fatty-acid-CoA ligase (octadecenoate transport via vectoral Co-A coupling) | ATP [cytosol] + CoA [cytosol] + H+ [periplasm] + Octadecenoate (n-C18:1) [periplasm] => AMP [cytosol] + H+ [cytosol] + Octadecenoyl-CoA (n-C18:1CoA) [cytosol] + Diphosphate [cytosol] | several | - | WP_048505925.1 | -
FACOAL60t2pp: Fatty-acid-CoA ligase (hexanoate transport via vectoral Co-A coupling) | ATP [cytosol] + CoA [cytosol] + H+ [periplasm] + Hexanoate (n-C6:0) [periplasm] => AMP [cytosol] + H+ [cytosol] + Hexanoyl-CoA (n-C6:0CoA) [cytosol] + Diphosphate [cytosol] | several | - | WP_048505925.1 | -
FACOAL80t2pp: Fatty-acid-CoA ligase (octanoate transport via vectoral Co-A coupling) | ATP [cytosol] + CoA [cytosol] + H+ [periplasm] + Octanoate (n-C8:0) [periplasm] => AMP [cytosol] + H+ [cytosol] + Octanoyl-CoA (n-C8:0CoA) [cytosol] + Diphosphate [cytosol] | several | - | WP_048505925.1 | -
G1PACT: Glucosamine-1-phosphate N-acetyltransferase | Acetyl-CoA + D-Glucosamine 1-phosphate => N-Acetyl-D-glucosamine 1-phosphate + CoA + H+ | cytosol | 2.3.1.157 | WP_048508366.1 | -
UAGDP: UDP-N-acetylglucosamine diphosphorylase | N-Acetyl-D-glucosamine 1-phosphate + H+ + UTP => Diphosphate + UDP-N-acetyl-D-glucosamine | cytosol | 2.7.7.23 | WP_048508366.1 | -
ACGAMT: UDP-N-acetylglucosamine:undecaprenylphosphate N-acetylglucosamine -1-phosphate transferase | UDP-N-acetyl-D-glucosamine + Undecaprenyl phosphate => UMP + Undecaprenyl diphospho N-acetyl-glucosamine | cytosol | - | WP_048505522.1 | -
UAGCVT: UDP-N-acetylglucosamine 1-carboxyvinyltransferase | Phosphoenolpyruvate + UDP-N-acetyl-D-glucosamine => Phosphate + UDP-N-acetyl-3-O-(1-carboxyvinyl)-D-glucosamine | cytosol | 2.5.1.7 | WP_048506024.1 | -
UAPGR: UDP-N-acetylenolpyruvoylglucosamine reductase | H+ + NADPH + UDP-N-acetyl-3-O-(1-carboxyvinyl)-D-glucosamine => NADP+ + UDP-N-acetylmuramate | cytosol | 1.3.1.98 | WP_048506035.1 | -
UAMAS: UDP-N-acetylmuramoyl-L-alanine synthetase | L-Alanine + ATP + UDP-N-acetylmuramate => ADP + H+ + Phosphate + UDP-N-acetylmuramoyl-L-alanine | cytosol | 6.3.2.8 | WP_048505292.1 or WP_048508249.1 | -
UAMAGS: UDP-N-acetylmuramoyl-L-alanyl-D-glutamate synthetase | ATP + D-Glutamate + UDP-N-acetylmuramoyl-L-alanine => ADP + H+ + Phosphate + UDP-N-acetylmuramoyl-L-alanyl-D-glutamate | cytosol | 6.3.2.9 | WP_048505295.1 | -
UAAGDS: UDP-N-acetylmuramoyl-L-alanyl-D-glutamyl-meso-2,6-diaminopimelate synthetase | Meso-2,6-Diaminoheptanedioate + ATP + UDP-N-acetylmuramoyl-L-alanyl-D-glutamate => ADP + H+ + Phosphate + UDP-N-acetylmuramoyl-L-alanyl-D-gamma-glutamyl-meso-2,6-diaminopimelate | cytosol | 6.3.2.13 | WP_048505298.1 | -
G1PTT: Glucose-1-phosphate thymidylyltransferase | DTTP + D-Glucose 1-phosphate + H+ => DTDPglucose + Diphosphate | cytosol | 2.7.7.24 | WP_048504850.1 | -
TDPGDH: DTDPglucose 4,6-dehydratase | DTDPglucose => DTDP-4-dehydro-6-deoxy-D-glucose + H2O | cytosol | 4.2.1.46 | WP_048504849.1 or WP_048504857.1 or WP_048505862.1 | -
TDPDRE: DTDP-4-dehydrorhamnose 3,5-epimerase | DTDP-4-dehydro-6-deoxy-D-glucose => DTDP-4-dehydro-6-deoxy-L-mannose | cytosol | 5.1.3.13 | WP_048505851.1 | -
TDPDRR: DTDP-4-dehydrorhamnose reductase | DTDP-4-dehydro-6-deoxy-L-mannose + H+ + NADPH => DTDP-L-rhamnose + NADP+ | cytosol | 1.1.1.133 | WP_048505530.1 | -
GALUi: UTP-glucose-1-phosphate uridylyltransferase (irreversible) | D-Glucose 1-phosphate + H+ + UTP => Diphosphate + UDPglucose | cytosol | 2.7.7.9 | WP_048504681.1 or WP_048506457.1 | -
UDPGD: UDPglucose 6-dehydrogenase | H2O + 2 NAD+ + UDPglucose => 3 H+ + 2 NADH + UDP-D-glucuronate | cytosol | 1.1.1.22 | WP_048505556.1 | -
GF6PTA: Glutamine-fructose-6-phosphate transaminase | D-Fructose 6-phosphate + L-Glutamine => D-Glucosamine 6-phosphate + L-Glutamate | cytosol | 2.6.1.16 | WP_048507858.1 | -
PGAMT: Phosphoglucosamine mutase | D-Glucosamine 1-phosphate <=> D-Glucosamine 6-phosphate | cytosol | 5.4.2.10 | - | -
GLUR: Glutamate racemase | D-Glutamate <=> L-Glutamate | cytosol | 5.1.1.3 | WP_048502928.1 | -
MPTGex: Murein polymerizing transglycosylase | 2 Undecaprenyl-diphospho-N-acetylmuramoyl-(N-acetylglucosamine)-L-ala-D-glu-meso-2,6-diaminopimeloyl-D-ala-D-ala => 2 H+ + Two linked disacharide pentapeptide murein units (uncrosslinked, middle of chain) + 2 Undecaprenyl diphosphate | extracellular space | - | WP_048506591.1 | -
MCTP1Aex: Murein crosslinking transpeptidase 1A:(A2pm->D-ala) (periplasm) | Two linked disacharide pentapeptide murein units (uncrosslinked, middle of chain) => D-Alanine + Two disacharide linked murein units, pentapeptide crosslinked tetrapeptide (A2pm->D-ala) (middle of chain) | extracellular space | - | WP_048506591.1 | -
MCTP1Bex: Murein crosslinking transpeptidase 1B:(A2pm->A2pm) (periplasm) | Two linked disacharide pentapeptide murein units (uncrosslinked, middle of chain) => D-Alanyl-D-alanine + Two disacharide linked murein units, pentapeptide corsslinked tripeptide (A2pm->A2pm) (middle of chain) | extracellular space | - | WP_048506591.1 | -
MPTG2ex: Murein polymerizing transglycosylase 2 (three linked units) | Two linked disacharide pentapeptide murein units (uncrosslinked, middle of chain) + Undecaprenyl-diphospho-N-acetylmuramoyl-(N-acetylglucosamine)-L-ala-D-glu-meso-2,6-diaminopimeloyl-D-ala-D-ala => H+ + Three linked disacharide pentapeptide murein units (uncrosslinked, middle of chain) + Undecaprenyl diphosphate | extracellular space | - | WP_048506591.1 | -
MCTP2Aex: Murein crosslinking transpeptidase 1A:(A2pm->D-ala) (periplasm) | Three linked disacharide pentapeptide murein units (uncrosslinked, middle of chain) => 2 D-Alanine + Three disacharide linked murein units (pentapeptide crosslinked tetrapeptide (A2pm->D-ala) tetrapeptide corsslinked tetrapeptide (A2pm->D-ala)) (middle of chain) | extracellular space | - | WP_048506591.1 | -
UDCPDPex: Undecaprenyl-diphosphatase (periplasm) | H2O + Undecaprenyl diphosphate => H+ + Phosphate + Undecaprenyl phosphate | extracellular space | - | WP_048507936.1 | -
UDCPDP: Undecaprenyl-diphosphatase | H2O + Undecaprenyl diphosphate => H+ + Phosphate + Undecaprenyl phosphate | cytosol | - | WP_048507936.1 | -
UPLA4NT: Undecaprenyl phosphate 4-amino-4-deoxy L-arabinose synthase | Undecaprenyl phosphate + Uridine 5''-diphospho-{beta}-4-deoxy-4-amino-L-arabinose => Undecaprenyl phosphate-4-amino-4-deoxy-L-arabinose + UDP | cytosol | - | WP_048506526.1 | -
UDCPDPpp: Undecaprenyl-diphosphatase (periplasm) | H2O + Undecaprenyl diphosphate => H+ + Phosphate + Undecaprenyl phosphate | periplasm | - | WP_048507936.1 | -
UDPGALM: UDPgalactopyranose mutase | UDPgalactose => UDP-D-galacto-1,4-furanose | cytosol | 5.4.99.9 | - | -
GDPMNP: GDP-mannose phyrophosphatase | GDP-D-mannose + H2O => GMP + 2 H+ + D-Mannose 1-phosphate | cytosol | 3.6.1.21 | WP_048506855.1 | -
MAN1PT2: Mannose-1-phosphate guanylyltransferase (GDP) | GDP + H+ + D-Mannose 1-phosphate => GDP-D-mannose + Phosphate | cytosol | 2.7.7.22 | WP_048505587.1 | -

Genes: WP_083997320.1, WP_048505592.1, WP_048504854.1, WP_048505488.1, WP_048505502.1, WP_048506268.1, WP_048508444.1, WP_048505515.1, WP_048505522.1, WP_048508842.1, WP_048507608.1, WP_048507765.1, WP_048508556.1, WP_048505457.1, WP_048505925.1, WP_048508366.1, WP_048504850.1, WP_048504681.1, WP_048506457.1, WP_048506855.1, WP_048507858.1, WP_048502928.1, WP_048505587.1, WP_048506591.1, WP_048505296.1, WP_048505851.1, WP_048505530.1, WP_048504849.1, WP_048504857.1, WP_048505862.1, WP_048505298.1, WP_048506024.1, WP_048505293.1, WP_048505295.1, WP_048505292.1, WP_048508249.1, WP_048506035.1, WP_048507936.1, WP_048505556.1, WP_048506242.1, WP_048506526.1